One subsystem of AGORA2 Mycoplasma pneumoniae M129 B7, a genome-scale metabolic model of Mycoplasma pneumoniae M129 B7, version 2.01: 8 reactions and 9 genes.
Reactions are grouped by the subsystem they have in other AGORA2 strains.

1. acetate kinase, EC 2.7.2.1
   Acetate + ATP <-> Acetyl phosphate + ADP  (cytoplasm)
   Genes: C985_RS03085 or WP_010874890.1
   MetaNetX MNXR390

2. phosphotransacetylase, EC 2.3.1.8
   Acetyl-CoA + hydrogenphosphate <-> Acetyl phosphate + Coenzyme A  (cytoplasm)
   Genes: C985_RS02455
   MetaNetX MNXR4502

3. (R)-Acetoin racemase
   (R)-Acetoin <-> (S)-Acetoin  (cytoplasm)
   Genes: EXC43_RS02540 [WP_010874608.1] or C985_RS01415

4. S lactate acetaldehyde lyase formate forming
   L-lactate -> Acetaldehyde + Formate  (cytoplasm)
   Genes: C985_RS00355

5. L-Lactate dehydrogenase, irreversible
   2 Ferricytochrome c + L-lactate -> 2 Ferrocytochrome C + 2 proton + Pyruvate  (cytoplasm)
   Genes: EXC43_RS00060 [WP_010875031.1] or C985_RS03820

6. L-Lactate dehydrogenase (ubiquinone), EC 1.1.2.3
   L-lactate + Ubiquinone-8 -> Pyruvate + Ubiquinol-8  (cytoplasm)
   Genes: C985_RS03820 or EXC43_RS00060 [WP_010875031.1]
   MetaNetX MNXR55668

7. L-Lactate dehydrogenase (menaquinone), EC 1.1.2.3
   L-lactate + Menaquinone 8 -> Menaquinol 8 + Pyruvate  (cytoplasm)
   Genes: EXC43_RS00060 [WP_010875031.1] or C985_RS03820
   MetaNetX MNXR69304

8. Pyrophosphate:acetate phosphotransferase
   Acetate + Diphosphate -> Acetyl phosphate + hydrogenphosphate  (cytoplasm)
   Genes: C985_RS01765
   MetaNetX MNXR8294

Subsystem: Pyruvate metabolism